One subsystem of 2341083.3 (emmamglass/ProbioticsAndWomensHealth), a genome-scale metabolic model of Mycobacterium innocens: 6 reactions and 9 genes.
The model file names no subsystems; reactions are grouped by the subsystem or pathway that their identifiers have in BiGG, VMH, KEGG or MetaCyc, so a group may be only a fragment of its pathway.
Identifiers like ahg:AHOG_05420 are KEGG genes, often of other species, which seem to stand in for this genome's matching genes.

- AminoDHS -> AHBA + H2O + H+ in the cytosol. rxn04448 (EC 4.2.1.144), encoded by ahg:AHOG_05420.
- AGP-3 + Carbamoylphosphate <-> 4''-O-Carbamoyl ansamitocinoside P-3 + Phosphate in the cytosol. carbamoyl-phosphate:ansamitocinoside-P-3 carbamoyltransferase (EC 2.1.3.-), encoded by ami:Amir_3283 or apre:CNX65_16245.
- 20-O-methyl-19-chloroproansamitocin + Carbamoylphosphate <-> N-desmethyl-4,5-desepoxy-maytansinol + Phosphate in the cytosol. carbamoyl-phosphate:20-O-methyl-19-chloroproansamitocin carbamoyltransferase (EC 2.1.3.-), encoded by ami:Amir_3283 or apre:CNX65_16245.
- Isobutyryl-CoA + N-desmethyl-4,5-desepoxy-maytansinol <-> N-demethyl--4,5-desepoxy-ansamitocin P-3 + CoA in the cytosol. R09854, encoded by apre:CNX65_16235 or ami:Amir_3191.
- N-demethyl-AP-3 + S-Adenosyl-L-methionine <-> C15003P3 + S-Adenosyl-homocysteine + H+ in the cytosol. S-adenosyl-L-methionine:N-demethylansamitocin-P-3 N-methyltransferase (EC 2.1.1.-), encoded by ami:Amir_3182 or apre:CNX65_16190.
- Aminofructose 6-phosphate + ribose-5-phosphate <-> Iminoerythrose 4-phosphate + Sedoheptulose7-phosphate in the cytosol. 1-deoxy-1-imino-D-erythrose 4-phosphate synthase (EC 2.2.1.1), encoded by mkn:MKAN_27020 or rfa:A3L23_04943.

Genes: apre:CNX65_16235, ami:Amir_3191, ahg:AHOG_05420, ami:Amir_3283, apre:CNX65_16245, ami:Amir_3182, apre:CNX65_16190, mkn:MKAN_27020, rfa:A3L23_04943

Subsystem: Biosynthesis of ansamycins